A KEGG organism pathway
Organism: Neophocaena asiaeorientalis asiaeorientalis (Yangtze finless porpoise) (Eukaryotes > Animals > Mammals > Artiodactyla)
Derived from the reference map by orthology, which does not show that the pathway is active here.

Interactions and regulation (reference wiring, genes placed by orthology)
  TGFB1/TGFB2/TGFB3 activates TGFBR1/TGFBR2.
  TGFBR1/TGFBR2 activates SMAD3.
  ADP activates STK11.
  STK11 activates PRKAA1 group (PRKAA1, PRKAA2, PRKAB2, PRKAB1, PRKAG3, PRKAG2, PRKAG1) and FOXO1 group (FOXO1, FOXO3, FOXO4, FOXO6) by phosphorylation.
  PRKAA1 group activates FOXO1 group by phosphorylation.
  AMP activates STK11.
  SMAD4 activates SMAD3.
  MAPK8/MAPK10/MAPK9 activates FOXO1 group by phosphorylation.
  STK4 activates FOXO1 group by phosphorylation.
  NLK inhibits FOXO1 group by phosphorylation.
  IGF1 activates IGF1R.
  IGF1R activates IRS1 group (IRS1, IRS2, IRS4, 112399963 [IRS3]).
  IRS1 group activates PIK3CD group (PIK3CD, PIK3CB, PIK3CA, PIK3R1, PIK3R3, PIK3R2).
  PIK3CD group activates Phosphatidylinositol-3,4,5-trisphosphate.
  Phosphatidylinositol-3,4,5-trisphosphate activates PDPK1.
  PDPK1 activates CHUK/IKBKB, AKT3/AKT1/AKT2 and SGK2 group (SGK2, SGK3, 112409111 [SGK1], 112398354 [SGK1]) by phosphorylation.
  SGK2 group inhibits FOXO1 group by phosphorylation.
  AKT3/AKT1/AKT2 activates CHUK/IKBKB by phosphorylation.
  AKT3/AKT1/AKT2 inhibits FOXO1 group by phosphorylation.
  CHUK/IKBKB inhibits FOXO1 group by phosphorylation.
  CHUK/IKBKB inhibits PTEN.
  PTEN inhibits Phosphatidylinositol-3,4,5-trisphosphate by dephosphorylation.
  INS activates INSR.
  INSR activates IRS1 group.
  SETD7 inhibits FOXO1 group by methylation.
  L-Glutamate activates GRM1.
  GRM1 binds HOMER1/HOMER2/HOMER3 and AGAP2.
  HOMER1/HOMER2/HOMER3 indirectly activates PIK3CD group.
  AGAP2 indirectly activates PIK3CD group.
  IL6 indirectly activates STAT3.
  STAT3 activates FOXO1 group.
  IL10 indirectly activates STAT3.
  CSNK1E activates FOXO1 group by phosphorylation.
  MAPK14 group (MAPK14, MAPK13, MAPK12, MAPK11) activates FOXO1 group by phosphorylation.
  CDK2 inhibits FOXO1 group by phosphorylation.
  PRMT1 activates FOXO1 group by methylation.
  USP7 inhibits FOXO1 group.
  FOXO1 group induces expression of CCNB1/CCNB2/CCNB3, CCND1/CCND2, CCNG2, CDKN2B, CDKN2D, CDKN1A, CDKN1B, RBL2, PLK1 group (PLK1, PLK2, PLK3, PLK4), GADD45B/GADD45A/GADD45G, FASLG, BCL2L11, TNFSF10, BCL6, BNIP3, ATG12, GABARAPL2/GABARAPL1/GABARAP, CAT, SOD2, ATM, PCK1/PCK2, G6PC3/G6PC1/G6PC2, IL7R, KLF2, S1PR1/S1PR4, RAG1/RAG2 and FBXO25/FBXO32.
  EGF activates EGFR.
  EGFR activates GRB2.
  GRB2 activates SOS1/SOS2.
  SOS1/SOS2 activates HRAS/KRAS/NRAS.
  HRAS/KRAS/NRAS activates BRAF/RAF1/ARAF.
  BRAF/RAF1/ARAF activates MAP2K1/MAP2K2 by phosphorylation.
  MAP2K1/MAP2K2 activates MAPK1/MAPK3 by phosphorylation.
  MAPK1/MAPK3 inhibits FOXO1 group by phosphorylation.

Genes
  TGFB1 (112415266): transforming growth factor beta-1 isoform X1 [K13375]
  TGFB2 (112395811): transforming growth factor beta-2 isoform X1 [K13376]
  TGFB3 (112394874): transforming growth factor beta-3 [K13377]
  TGFBR1 (112392633): TGF-beta receptor type-1 isoform X1 [K04674; EC 2.7.11.30]
  TGFBR2 (112398737): TGF-beta receptor type-2 [K04388; EC 2.7.11.30]
  SMAD4 (112407459): mothers against decapentaplegic homolog 4 isoform X1 [K04501]
  SMAD3 (112393136): mothers against decapentaplegic homolog 3 isoform X1 [K23605]
  STK11 (112396326): serine/threonine-protein kinase STK11 isoform X1 [K07298; EC 2.7.11.1]
  PRKAA1 (112405979): 5'-AMP-activated protein kinase catalytic subunit alpha-1 isoform X1 [K07198; EC 2.7.11.31]
  PRKAA2 (112407082): 5'-AMP-activated protein kinase catalytic subunit alpha-2 [K07198; EC 2.7.11.31]
  PRKAB2 (112412979): 5'-AMP-activated protein kinase subunit beta-2 [K07199]
  PRKAB1 (112408820): 5'-AMP-activated protein kinase subunit beta-1 [K07199]
  PRKAG3 (112411852): 5'-AMP-activated protein kinase subunit gamma-3 [K07200]
  PRKAG2 (112405875): 5'-AMP-activated protein kinase subunit gamma-2 isoform X1 [K07200]
  PRKAG1 (112394236): 5'-AMP-activated protein kinase subunit gamma-1 isoform X1 [K07200]
  NLK (112394478): serine/threonine-protein kinase NLK [K04468; EC 2.7.11.24]
  SKP2 (112406027): S-phase kinase-associated protein 2 isoform X1 [K03875]
  MDM2 (112394100): E3 ubiquitin-protein ligase Mdm2 isoform X1 [K06643; EC 2.3.2.27]
  SETD7 (112393722): histone-lysine N-methyltransferase SETD7 isoform X1 [K11431; EC 2.1.1.364]
  CREBBP (112409521): CREB-binding protein [K04498; EC 2.3.1.48]
  EP300 (112394621): histone acetyltransferase p300 [K04498; EC 2.3.1.48]
  SIRT1 (112413531): NAD-dependent protein deacetylase sirtuin-1 isoform X1 [K11411; EC 2.3.1.286]
  USP7 (112409381): ubiquitin carboxyl-terminal hydrolase 7 isoform X1 [K11838; EC 3.4.19.12]
  SLC2A4 (112390428): solute carrier family 2, facilitated glucose transporter member 4 isoform X1 [K07191]
  MAPK8 (112395723): mitogen-activated protein kinase 8 isoform X1 [K04440; EC 2.7.11.24]
  MAPK10 (112412478): mitogen-activated protein kinase 10 isoform X1 [K04440; EC 2.7.11.24]
  MAPK9 (112413113): mitogen-activated protein kinase 9 isoform X1 [K04440; EC 2.7.11.24]
  STK4 (112400908): serine/threonine-protein kinase 4 isoform X1 [K04411]
  IGF1 (112391070): insulin-like growth factor I isoform X1 [K05459]
  IGF1R (112390977): insulin-like growth factor 1 receptor isoform X1 [K05087; EC 2.7.10.1]
  INS (112402369): insulin [K04526]
  INSR (112400209): insulin receptor isoform X1 [K04527; EC 2.7.10.1]
  IRS1 (112396733): insulin receptor substrate 1 [K16172]
  IRS2 (112405567): insulin receptor substrate 2 [K07187]
  112399963: LOW QUALITY PROTEIN: insulin receptor substrate 1-like [K17445]
  IRS4 (112401927): LOW QUALITY PROTEIN: insulin receptor substrate 4 [K17446]
  PIK3CD (112402798): phosphatidylinositol 4,5-bisphosphate 3-kinase catalytic subunit delta isoform isoform X1 [K00922; EC 2.7.1.153]
  PIK3CB (112403325): phosphatidylinositol 4,5-bisphosphate 3-kinase catalytic subunit beta isoform [K00922; EC 2.7.1.153]
  PIK3CA (112406349): LOW QUALITY PROTEIN: phosphatidylinositol 4,5-bisphosphate 3-kinase catalytic subunit alpha isoform [K00922; EC 2.7.1.153]
  PIK3R1 (112404930): phosphatidylinositol 3-kinase regulatory subunit alpha isoform X1 [K02649]
  PIK3R3 (112400438): phosphatidylinositol 3-kinase regulatory subunit gamma [K02649]
  PIK3R2 (112414874): phosphatidylinositol 3-kinase regulatory subunit beta [K02649]
  PDPK1 (112409350): 3-phosphoinositide-dependent protein kinase 1 isoform X1 [K06276; EC 2.7.11.1]
  CHUK (112392983): inhibitor of nuclear factor kappa-B kinase subunit alpha isoform X1 [K04467; EC 2.7.11.10]
  IKBKB (112413114): inhibitor of nuclear factor kappa-B kinase subunit beta isoform X1 [K07209; EC 2.7.11.10]
  PTEN (112399575): phosphatidylinositol 3,4,5-trisphosphate 3-phosphatase and dual-specificity protein phosphatase PTEN [K01110; EC 3.1.3.16, 3.1.3.48, 3.1.3.67]
  AKT3 (112405757): RAC-gamma serine/threonine-protein kinase isoform X1 [K04456; EC 2.7.11.1]
  AKT1 (112408453): RAC-alpha serine/threonine-protein kinase [K04456; EC 2.7.11.1]
  AKT2 (112415459): RAC-beta serine/threonine-protein kinase [K04456; EC 2.7.11.1]
  112409111: serine/threonine-protein kinase Sgk1 isoform X1 [K13302; EC 2.7.11.1]
  112398354: LOW QUALITY PROTEIN: serine/threonine-protein kinase Sgk1-like [K13302; EC 2.7.11.1]
  SGK2 (112400904): serine/threonine-protein kinase Sgk2 isoform X1 [K13303; EC 2.7.11.1]
  SGK3 (112398198): serine/threonine-protein kinase Sgk3 [K13304; EC 2.7.11.1]
  FOXO1 (112406687): forkhead box protein O1 [K07201]
  FOXO3 (112406578): forkhead box protein O3 [K09408]
  FOXO4 (112408521): forkhead box protein O4 [K12358]
  FOXO6 (112399546): forkhead box protein O6 [K17847]
  GRM1 (112401627): metabotropic glutamate receptor 1 isoform X1 [K04603]
  HOMER1 (112406745): homer protein homolog 1 isoform X1 [K15010]
  HOMER2 (112414187): homer protein homolog 2 isoform X1 [K15010]
  HOMER3 (112414903): homer protein homolog 3 [K15010]
  AGAP2 (112394258): arf-GAP with GTPase, ANK repeat and PH domain-containing protein 2 isoform X1 [K17848]
  CSNK1E (112410850): casein kinase I isoform X1 [K08960; EC 2.7.11.1]
  IL6 (112395338): interleukin-6 [K05405]
  IL10 (112403503): interleukin-10 [K05443]
  STAT3 (112399936): signal transducer and activator of transcription 3 isoform X1 [K04692]
  EGF (112397683): pro-epidermal growth factor isoform X1 [K04357]
  EGFR (112412693): epidermal growth factor receptor isoform X1 [K04361; EC 2.7.10.1]
  GRB2 (112410317): growth factor receptor-bound protein 2 [K04364]
  SOS1 (112405189): son of sevenless homolog 1 isoform X1 [K03099]
  SOS2 (112391586): son of sevenless homolog 2 isoform X1 [K03099]
  HRAS (112402519): GTPase HRas isoform X1 [K02833]
  KRAS (112391643): GTPase KRas isoform X1 [K07827]
  NRAS (112413065): GTPase NRas [K07828]
  BRAF (112398096): serine/threonine-protein kinase B-raf isoform X1 [K04365; EC 2.7.11.1]
  RAF1 (112407243): RAF proto-oncogene serine/threonine-protein kinase isoform X1 [K04366; EC 2.7.11.1]
  ARAF (112402589): serine/threonine-protein kinase A-Raf isoform X1 [K08845; EC 2.7.11.1]
  MAP2K1 (112393112): dual specificity mitogen-activated protein kinase kinase 1 [K04368; EC 2.7.12.2]
  MAP2K2 (112400165): dual specificity mitogen-activated protein kinase kinase 2 [K04369; EC 2.7.12.2]
  MAPK1 (112412232): mitogen-activated protein kinase 1 [K04371; EC 2.7.11.24]
  MAPK3 (112399342): mitogen-activated protein kinase 3 [K04371; EC 2.7.11.24]
  MAPK14 (112413792): mitogen-activated protein kinase 14 isoform X1 [K04441; EC 2.7.11.24]
  MAPK13 (112413934): mitogen-activated protein kinase 13 isoform X1 [K04441; EC 2.7.11.24]
  MAPK12 (112394646): mitogen-activated protein kinase 12 isoform X1 [K04441; EC 2.7.11.24]
  MAPK11 (112394700): mitogen-activated protein kinase 11 [K04441; EC 2.7.11.24]
  CDK2 (112394072): cyclin-dependent kinase 2 isoform X1 [K02206; EC 2.7.11.22]
  PRMT1 (112415635): protein arginine N-methyltransferase 1 isoform X1 [K11434; EC 2.1.1.319]
  FOXG1 (112406223): forkhead box protein G1 [K09385]
  CCNB1 (112407039): G2/mitotic-specific cyclin-B1 [K05868]
  CCNB2 (112393128): G2/mitotic-specific cyclin-B2 isoform X1 [K21770]
  CCNB3 (112399158): G2/mitotic-specific cyclin-B3 [K21771]
  CCND1 (112402178): G1/S-specific cyclin-D1 [K04503]
  CCND2 (112391672): G1/S-specific cyclin-D2 [K10151]
  CCNG2 (112405676): cyclin-G2 [K10146]
  CDKN2B (112415058): cyclin-dependent kinase 4 inhibitor B [K04685]
  CDKN2D (112400331): cyclin-dependent kinase 4 inhibitor D [K06623]
  CDKN1A (112414074): cyclin-dependent kinase inhibitor 1 [K06625]
  CDKN1B (112391736): cyclin-dependent kinase inhibitor 1B [K06624]
  RBL2 (112401248): retinoblastoma-like protein 2 isoform X1 [K16332]
  PLK1 (112399273): serine/threonine-protein kinase PLK1 [K06631; EC 2.7.11.21]
  PLK2 (112413439): serine/threonine-protein kinase PLK2 [K08861; EC 2.7.11.21]
  PLK3 (112411681): serine/threonine-protein kinase PLK3 [K08862; EC 2.7.11.21]
  PLK4 (112399715): serine/threonine-protein kinase PLK4 isoform X1 [K08863; EC 2.7.11.21]
  GADD45B (112396403): growth arrest and DNA damage-inducible protein GADD45 beta [K04402]
  GADD45A (112392793): growth arrest and DNA damage-inducible protein GADD45 alpha [K04402]
  GADD45G (112390848): growth arrest and DNA damage-inducible protein GADD45 gamma [K04402]
  FASLG (112391613): tumor necrosis factor ligand superfamily member 6 [K04389]
  BCL2L11 (112398987): bcl-2-like protein 11 isoform X1 [K16341]
  TNFSF10 (112396901): tumor necrosis factor ligand superfamily member 10 [K04721]
  BCL6 (112414602): B-cell lymphoma 6 protein [K15618]
  BNIP3 (112411300): BCL2/adenovirus E1B 19 kDa protein-interacting protein 3 [K15464]
  ATG12 (112398660): ubiquitin-like protein ATG12 [K08336]
  GABARAPL2 (112393424): gamma-aminobutyric acid receptor-associated protein-like 2 isoform X1 [K08341]
  GABARAPL1 (112391837): gamma-aminobutyric acid receptor-associated protein-like 1 [K08341]
  GABARAP (112390420): gamma-aminobutyric acid receptor-associated protein [K08341]
  CAT (112404579): catalase [K03781; EC 1.11.1.6]
  SOD2 (112401580): superoxide dismutase [Mn], mitochondrial isoform X1 [K04564; EC 1.15.1.1]
  ATM (112414489): serine-protein kinase ATM isoform X1 [K04728; EC 2.7.11.1]
  PCK1 (112403085): phosphoenolpyruvate carboxykinase, cytosolic [GTP] [K01596; EC 4.1.1.32]
  PCK2 (112405031): phosphoenolpyruvate carboxykinase [GTP], mitochondrial isoform X1 [K01596; EC 4.1.1.32]
  G6PC3 (112410110): glucose-6-phosphatase 3 isoform X1 [K01084; EC 3.1.3.9]
  G6PC1 (112400500): glucose-6-phosphatase isoform X1 [K01084; EC 3.1.3.9]
  G6PC2 (112407380): glucose-6-phosphatase 2 [K01084; EC 3.1.3.9]
  IL7R (112405988): interleukin-7 receptor subunit alpha [K05072]
  KLF2 (112414800): Krueppel-like factor 2 [K17845]
  S1PR1 (112403660): sphingosine 1-phosphate receptor 1 [K04288]
  S1PR4 (112396283): sphingosine 1-phosphate receptor 4 [K04293]
  RAG1 (112404581): V(D)J recombination-activating protein 1 [K10628; EC 2.3.2.27]
  RAG2 (112404536): V(D)J recombination-activating protein 2 [K10988]
  FBXO25 (112409694): F-box only protein 25 isoform X1 [K10305]
  FBXO32 (112397024): F-box only protein 32 [K10305]

Compounds on the reference map, across all species
ADP; AMP; L-Glutamate; D-Glucose; Phosphatidylinositol-3,4,5-trisphosphate

This pathway is FoxO signaling pathway - Neophocaena asiaeorientalis asiaeorientalis (Yangtze finless porpoise).
KEGG pathway nasi04068
Class: Environmental Information Processing > Signal transduction

The forkhead box O (FOXO) family of transcription factors regulates the expression of genes in cellular physiological events including apoptosis, cell-cycle control, glucose metabolism, oxidative stress resistance, and longevity. A central regulatory mechanism of FOXO proteins is phosphorylation by the serine-threonine kinase Akt/protein kinase B (Akt/PKB), downstream of phosphatidylinositol 3-kinase (PI3K), in response to insulin or several growth factors. Phosphorylation at three conserved residues results in the export of FOXO proteins from the nucleus to the cytoplasm, thereby decreasing expression of FOXO target genes. In contrast, the stress-activated c-Jun N-terminal kinase (JNK) and the energy sensing AMP-activated protein kinase (AMPK), upon oxidative and nutrient stress stimuli phosphorylate and activate FoxOs. Aside from PKB, JNK and AMPK, FOXOs are regulated by multiple players through several post-translational modifications, including phosphorylation, but also acetylation, methylation and ubiquitylation.

Related pathways
  Glycolysis / Gluconeogenesis; Citrate cycle (TCA cycle); Oxidative phosphorylation; MAPK signaling pathway; Cell cycle; Ubiquitin mediated proteolysis; Autophagy - animal; PI3K-Akt signaling pathway; Apoptosis; TGF-beta signaling pathway; JAK-STAT signaling pathway; Insulin signaling pathway
